MapMan bin: Chromatin organisation > post-translational histone modification > histone lysine methylation > histone methylation reader activities > histone H3K36 methylation reader (EML)
Species: Olea europaea
Database: MapMan bin assignment (PLAZA 5.0)
Identifier: 12.3.3.9.2
Parent bin: Chromatin organisation > post-translational histone modification > histone lysine methylation > histone methylation reader activities

Genes assigned to this bin (5):
Oeu014568.1, Oeu053536.1, Oeu046520.1, Oeu013588.1, Oeu007770.1
